One subsystem of EMBL GEMs Kiritimatiella glycovorans L21 Fru AB, a genome-scale metabolic model of Kiritimatiella glycovorans L21 Fru AB: 9 reactions and 7 genes.
The model file names no subsystems; reactions are grouped by the subsystem or pathway that their identifiers have in BiGG, VMH, KEGG or MetaCyc, so a group may be only a fragment of its pathway.

- 2-Dehydro-3-deoxy-D-gluconate 6-phosphate -> Glyceraldehyde 3-phosphate + Pyruvate in the cytosol. 2-dehydro-3-deoxy-phosphogluconate aldolase (EC 4.1.2.55), encoded by WP_052882199.1.
- Glyceraldehyde 3-phosphate + Sedoheptulose 7-phosphate <-> D-Erythrose 4-phosphate + D-Fructose 6-phosphate in the cytosol. Transaldolase (EC 2.2.1.2), encoded by WP_052881458.1.
- D-Erythrose 4-phosphate + D-Xylulose 5-phosphate <-> D-Fructose 6-phosphate + Glyceraldehyde 3-phosphate in the cytosol. Transketolase (EC 2.2.1.1), encoded by WP_052883011.1.
- Alpha-D-Ribose 5-phosphate + D-Xylulose 5-phosphate <-> Glyceraldehyde 3-phosphate + Sedoheptulose 7-phosphate in the cytosol. Transketolase (EC 2.2.1.1), encoded by WP_052883011.1.
- NADP+ + Beta D glucose 6 phosphate -> 6-phospho-D-glucono-1,5-lactone + H+ + NADPH in the cytosol. Beta-D-Glucose-6-phosphate NADP+ 1-oxoreductase (EC 1.1.1.49), encoded by WP_052881601.1.
- D-Glucose 6-phosphate + NADP+ <-> 6-phospho-D-glucono-1,5-lactone + H+ + NADPH in the cytosol. Glucose 6-phosphate dehydrogenase (EC 1.1.1.49), encoded by WP_052881601.1.
- 6-phospho-D-glucono-1,5-lactone + H2O -> 6-Phospho-D-gluconate + H+ in the cytosol. 6-phosphogluconolactonase (EC 3.1.1.31), encoded by WP_052881694.1.
- 6-Phospho-D-gluconate + NADP+ -> CO2 + NADPH + D-Ribulose 5-phosphate in the cytosol. Phosphogluconate dehydrogenase (EC 1.1.1.44), encoded by WP_052881302.1.
- D-Ribulose 5-phosphate <-> D-Xylulose 5-phosphate in the cytosol. Ribulose 5-phosphate 3-epimerase (EC 5.1.3.1), encoded by WP_052881645.1.

Genes: WP_052882199.1, WP_052881601.1, WP_052881302.1, WP_052881694.1, WP_052881645.1, WP_052881458.1, WP_052883011.1

Subsystem: Pentose phosphate pathway